L-histidine biosynthesis in Mycobacterium triviale

Class: Amino-acid biosynthesis. Proteins placed by automatic annotation (unreviewed entries).

Sub-pathway: L-histidine from 5-phospho-alpha-D-ribose 1-diphosphate
Step 1 of 9: ATP phosphoribosyltransferase (EC 2.4.2.17). Genes: hisG (AWC30_16235, A0A1X2EET7)
  1-(5-phospho-beta-D-ribosyl)-ATP + diphosphate = 5-phospho-alpha-D-ribose 1-diphosphate + ATP [RHEA:18473]
Step 2 of 9: phosphoribosyl-ATP diphosphatase (EC 3.6.1.31). Genes: hisE (AWC30_16230, A0A1X2EEP6)
  1-(5-phospho-beta-D-ribosyl)-ATP + H2O = 1-(5-phospho-beta-D-ribosyl)-5'-AMP + diphosphate + H(+) [RHEA:22828]
Step 3 of 9: phosphoribosyl-AMP cyclohydrolase (EC 3.5.4.19); phosphoribosyl-ATP diphosphatase (EC 3.6.1.31). Genes: hisI (AWC30_03940, A0A1X2EPN7)
  1-(5-phospho-beta-D-ribosyl)-5'-AMP + H2O = 1-(5-phospho-beta-D-ribosyl)-5-[(5-phospho-beta-D-ribosylamino)methylideneamino]imidazole-4-carboxamide [RHEA:20049]
  1-(5-phospho-beta-D-ribosyl)-ATP + H2O = 1-(5-phospho-beta-D-ribosyl)-5'-AMP + diphosphate + H(+) [RHEA:22828]
Step 4 of 9: 1-(5-phosphoribosyl)-5-[(5-phosphoribosylamino)methylideneamino]imidazole-4-carboxamide isomerase (EC 5.3.1.16); phosphoribosylanthranilate isomerase (EC 5.3.1.24). Genes: priA (AWC30_03925, A0A1X2EPR1)
  1-(5-phospho-beta-D-ribosyl)-5-[(5-phospho-beta-D-ribosylamino)methylideneamino]imidazole-4-carboxamide = 5-[(5-phospho-1-deoxy-D-ribulos-1-ylimino)methylamino]-1-(5-phospho-beta-D-ribosyl)imidazole-4-carboxamide [RHEA:15469]
  N-(5-phospho-beta-D-ribosyl)anthranilate = 1-(2-carboxyphenylamino)-1-deoxy-D-ribulose 5-phosphate [RHEA:21540]
Step 5 of 9: imidazole glycerol-phosphate synthase (EC 4.3.2.10). Genes: hisF (AWC30_03935, A0A1X2EPX6)
  5-[(5-phospho-1-deoxy-D-ribulos-1-ylimino)methylamino]-1-(5-phospho-beta-D-ribosyl)imidazole-4-carboxamide + L-glutamine = D-erythro-1-(imidazol-4-yl)glycerol 3-phosphate + 5-amino-1-(5-phospho-beta-D-ribosyl)imidazole-4-carboxamide + L-glutamate + H(+) [RHEA:24793]
Step 5 of 9: imidazole glycerol-phosphate synthase (EC 4.3.2.10); glutaminase (EC 3.5.1.2). Genes: hisH (AWC30_03920, A0A1X2EQ19)
  5-[(5-phospho-1-deoxy-D-ribulos-1-ylimino)methylamino]-1-(5-phospho-beta-D-ribosyl)imidazole-4-carboxamide + L-glutamine = D-erythro-1-(imidazol-4-yl)glycerol 3-phosphate + 5-amino-1-(5-phospho-beta-D-ribosyl)imidazole-4-carboxamide + L-glutamate + H(+) [RHEA:24793]
  L-glutamine + H2O = L-glutamate + NH4(+) [RHEA:15889]
Step 6 of 9: imidazoleglycerol-phosphate dehydratase (EC 4.2.1.19). Genes: hisB (AWC30_03915, A0A1X2EPR3)
  D-erythro-1-(imidazol-4-yl)glycerol 3-phosphate = 3-(imidazol-4-yl)-2-oxopropyl phosphate + H2O [RHEA:11040]
Step 7 of 9: histidinol-phosphate transaminase (EC 2.6.1.9). Genes: hisC (AWC30_03910, A0A1X2EPM2)
  L-histidinol phosphate + 2-oxoglutarate = 3-(imidazol-4-yl)-2-oxopropyl phosphate + L-glutamate [RHEA:23744]
Step 8 of 9: histidinol-phosphatase (EC 3.1.3.15). Genes: AWC30_10580 (A0A1X2EJB7)
  L-histidinol phosphate + H2O = L-histidinol + phosphate [RHEA:14465]
Step 9 of 9: histidinol dehydrogenase (EC 1.1.1.23). Genes: hisD (AWC30_03905, A0A1X2EPK3)
  L-histidinol + 2 NAD(+) + H2O = L-histidine + 2 NADH + 3 H(+) [RHEA:20641]
